L-histidine biosynthesis in Yoonia rosea

Class: Amino-acid biosynthesis. Proteins placed by automatic annotation (unreviewed entries).

Sub-pathway: L-histidine from 5-phospho-alpha-D-ribose 1-diphosphate
Step 1 of 9: ATP phosphoribosyltransferase (EC 2.4.2.17). Genes: SAMN05421665_3352 (A0A1R3XIJ9)
  1-(5-phospho-beta-D-ribosyl)-ATP + diphosphate = 5-phospho-alpha-D-ribose 1-diphosphate + ATP [RHEA:18473]
Step 2 of 9: phosphoribosyl-ATP diphosphatase (EC 3.6.1.31). Genes: hisE (SAMN05421665_1309, A0A1R3WW68)
  1-(5-phospho-beta-D-ribosyl)-ATP + H2O = 1-(5-phospho-beta-D-ribosyl)-5'-AMP + diphosphate + H(+) [RHEA:22828]
Step 3 of 9: phosphoribosyl-AMP cyclohydrolase (EC 3.5.4.19); phosphoribosyl-ATP diphosphatase (EC 3.6.1.31). Genes: hisI (SAMN05421665_0743, A0A1R3WK52)
  1-(5-phospho-beta-D-ribosyl)-5'-AMP + H2O = 1-(5-phospho-beta-D-ribosyl)-5-[(5-phospho-beta-D-ribosylamino)methylideneamino]imidazole-4-carboxamide [RHEA:20049]
  1-(5-phospho-beta-D-ribosyl)-ATP + H2O = 1-(5-phospho-beta-D-ribosyl)-5'-AMP + diphosphate + H(+) [RHEA:22828]
Step 4 of 9: 1-(5-phosphoribosyl)-5-[(5-phosphoribosylamino)methylideneamino]imidazole-4-carboxamide isomerase (EC 5.3.1.16). Genes: hisA (SAMN05421665_1307, A0A1R3WVK0)
  1-(5-phospho-beta-D-ribosyl)-5-[(5-phospho-beta-D-ribosylamino)methylideneamino]imidazole-4-carboxamide = 5-[(5-phospho-1-deoxy-D-ribulos-1-ylimino)methylamino]-1-(5-phospho-beta-D-ribosyl)imidazole-4-carboxamide [RHEA:15469]
Step 5 of 9: imidazole glycerol-phosphate synthase (EC 4.3.2.10). Genes: hisF (SAMN05421665_1308, A0A1R3WTM2)
  5-[(5-phospho-1-deoxy-D-ribulos-1-ylimino)methylamino]-1-(5-phospho-beta-D-ribosyl)imidazole-4-carboxamide + L-glutamine = D-erythro-1-(imidazol-4-yl)glycerol 3-phosphate + 5-amino-1-(5-phospho-beta-D-ribosyl)imidazole-4-carboxamide + L-glutamate + H(+) [RHEA:24793]
Step 5 of 9: imidazole glycerol-phosphate synthase (EC 4.3.2.10); glutaminase (EC 3.5.1.2). Genes: hisH (SAMN05421665_1302, A0A1R3WTK0)
  5-[(5-phospho-1-deoxy-D-ribulos-1-ylimino)methylamino]-1-(5-phospho-beta-D-ribosyl)imidazole-4-carboxamide + L-glutamine = D-erythro-1-(imidazol-4-yl)glycerol 3-phosphate + 5-amino-1-(5-phospho-beta-D-ribosyl)imidazole-4-carboxamide + L-glutamate + H(+) [RHEA:24793]
  L-glutamine + H2O = L-glutamate + NH4(+) [RHEA:15889]
Step 6 of 9: imidazoleglycerol-phosphate dehydratase (EC 4.2.1.19). Genes: hisB (SAMN05421665_1301, A0A1R3WW15)
  D-erythro-1-(imidazol-4-yl)glycerol 3-phosphate = 3-(imidazol-4-yl)-2-oxopropyl phosphate + H2O [RHEA:11040]
Step 7 of 9: histidinol-phosphate transaminase (EC 2.6.1.9). Genes: hisC (SAMN05421665_3482, A0A1R3XKI5)
  L-histidinol phosphate + 2-oxoglutarate = 3-(imidazol-4-yl)-2-oxopropyl phosphate + L-glutamate [RHEA:23744]
Step 9 of 9: histidinol dehydrogenase (EC 1.1.1.23). Genes: hisD (SAMN05421665_1393, A0A1R3WVQ5)
  L-histidinol + 2 NAD(+) + H2O = L-histidine + 2 NADH + 3 H(+) [RHEA:20641]
